Organism: Pseudogracilibacillus auburnensis. Proteins placed by automatic annotation (unreviewed entries).

Sub-pathway: (R)-pantoate from 3-methyl-2-oxobutanoate
Step 1 of 2: 3-methyl-2-oxobutanoate hydroxymethyltransferase (EC 2.1.2.11). Genes: panB (DFR56_103273, A0A2V3W3A4)
  (6R)-5,10-methylene-5,6,7,8-tetrahydrofolate + 3-methyl-2-oxobutanoate + H2O = 2-dehydropantoate + (6S)-5,6,7,8-tetrahydrofolate [RHEA:11824]
Step 2 of 2: 2-dehydropantoate 2-reductase (EC 1.1.1.169). Genes: DFR56_10311 (A0A2V3W2I3)
  (R)-pantoate + NADP(+) = 2-dehydropantoate + NADPH + H(+) [RHEA:16233]

Sub-pathway: beta-alanine from L-aspartate
Step 1 of 1: aspartate 1-decarboxylase (EC 4.1.1.11). Genes: panD (DFR56_103275, A0A2V3WJ14)
  L-aspartate + H(+) = beta-alanine + CO2 [RHEA:19497]

Sub-pathway: (R)-pantothenate from (R)-pantoate and beta-alanine
Step 1 of 1: pantoate--beta-alanine ligase (AMP-forming) (EC 6.3.2.1). Genes: panC (DFR56_103274, A0A2V3W6J8)
  (R)-pantoate + beta-alanine + ATP = (R)-pantothenate + AMP + diphosphate + H(+) [RHEA:10912]

Pathway: (R)-pantothenate biosynthesis (cofactor biosynthesis) in Pseudogracilibacillus auburnensis.
